Organism: Tychaedon coryphoeus. Proteins placed by automatic annotation (unreviewed entries).

Member: small monomeric GTPase (EC 3.6.5.2). Genes: Rab40c (CERCOR_R09127, A0A851R7N7)
  GTP + H2O = GDP + phosphate + H(+) [RHEA:19669]
Other members. Genes: Socs6 (CERCOR_R00514, A0A851QF49), Mylip (CERCOR_R07584, A0A851QFF2), Asb14 (CERCOR_R00114, A0A851QFL3), Nedd4 (CERCOR_R10322, A0A851QG03), Ubr1 (CERCOR_R04448, A0A851QG14), Cbll1 (CERCOR_R06108, A0A851QH45), Cul5 (CERCOR_R00426, A0A851QHE7), Znrf3 (CERCOR_R12119, A0A851QJM7), Asb7 (CERCOR_R03345, A0A851QKJ7), Rnf182_0 (CERCOR_R05173, A0A851QLQ1), Anapc5 (CERCOR_R08861, A0A851QM41), Prkn (CERCOR_R09543, A0A851QMN1), Wsb1 (CERCOR_R09048, A0A851QMW0), Cbl (CERCOR_R13091, A0A851QMX5), Traf6 (CERCOR_R03568, A0A851QNG4), Ube4a (CERCOR_R10208, A0A851QNJ0), Klhl25 (CERCOR_R06533, A0A851QNV2), Ltn1_1 (CERCOR_R13442, A0A851QPB6), Siah1 (CERCOR_R02029, A0A851QPR0), Rnf2 (CERCOR_R06195, A0A851QQ83), Dcaf13 (CERCOR_R08100, A0A851QQE3), Socs5 (CERCOR_R03291, A0A851QQM8), Klhl22 (CERCOR_R00071, A0A851QR29), Rnf138 (CERCOR_R07936, A0A851QR88), March4 (CERCOR_R04565, A0A851QRL4), Klhl21 (CERCOR_R03057, A0A851QRP0), Trip12 (CERCOR_R00696, A0A851QS03), Rnf152 (CERCOR_R02433, A0A851QS47), Cish (CERCOR_R12263, A0A851QT32), Asb11 (CERCOR_R12205, A0A851QT74), Rnf185 (CERCOR_R00057, A0A851QT88), Uba6 (CERCOR_R10463, A0A851QTR9), Dtx2 (CERCOR_R07483, A0A851QUA6), Anapc2 (CERCOR_R03362, A0A851QVV5), Ltn1_0 (CERCOR_R13441, A0A851QXN6), Fbxo43 (CERCOR_R13508, A0A851QXR7), Rnf114 (CERCOR_R00962, A0A851QY55), Spsb4 (CERCOR_R08970, A0A851QY65), Asb9 (CERCOR_R12198, A0A851QYN9), Fbxo5 (CERCOR_R11197, A0A851QYT3), Mib2 (CERCOR_R02152, A0A851QZB0), Rnf146 (CERCOR_R12219, A0A851QZK9), Ube4b (CERCOR_R07646, A0A851QZS9), Socs4 (CERCOR_R05413, A0A851QZW2), Smurf1 (CERCOR_R01759, A0A851R0B6), Fbxo45 (CERCOR_R10245, A0A851R0H7), Mib1 (CERCOR_R13554, A0A851R0P6), Hectd1 (CERCOR_R03939, A0A851R0U4), Cul2 (CERCOR_R03896, A0A851R0Z9), Rnf182_1 (CERCOR_R00352, A0A851R1Q2), Fbxo25 (CERCOR_R04117, A0A851R1T7), Klhl3 (CERCOR_R10828, A0A851R220), Sh3rf1 (CERCOR_R04137, A0A851R2P8), Dtx4 (CERCOR_R02976, A0A851R2U8), Siah3 (CERCOR_R09808, A0A851R329), Kctd21 (CERCOR_R00928, A0A851R3E1), Neurl2 (CERCOR_R00176, A0A851R3V6), Spsb1 (CERCOR_R07652, A0A851R4G9), Rnf43 (CERCOR_R06249, A0A851R4Z2), Socs3 (CERCOR_R06042, A0A851R5B0), Siah2 (CERCOR_R04840, A0A851R5P0), Cul4b (CERCOR_R10842, A0A851R696), Uhrf1 (CERCOR_R04931, A0A851R6E3), Asb3 (CERCOR_R05225, A0A851R7C3), Asb12 (CERCOR_R09784, A0A851R7E3), Crbn (CERCOR_R02730, A0A851R8T2), Nedd4l (CERCOR_R12494, A0A851R9F8), Ddb1 (CERCOR_R02415, A0A851R9J6), Klhl36 (CERCOR_R06803, A0A851R9Z0), Fbxo31 (CERCOR_R08168, A0A851RA58), Socs1_0 (CERCOR_R08135, A0A851RA90), Ifi35_1 (CERCOR_R15249, A0A851RAI6), Sh3rf3 (CERCOR_R04899, A0A851RB65), Asb18 (CERCOR_R05641, A0A851RBP6), March11 (CERCOR_R08311, A0A851RCQ1), Asb2 (CERCOR_R14243, A0A851RCU4), Asb6 (CERCOR_R13651, A0A851RCV8), Anapc16 (CERCOR_R10853, A0A851RCX2), Ubac1 (CERCOR_R10523, A0A851RDC8), Rad18 (CERCOR_R09316, A0A851RDI5), Cblb (CERCOR_R04331, A0A851RDL0), Asb5 (CERCOR_R02592, A0A851RDT5), Ubr3 (CERCOR_R02358, A0A851RE21), Cul1 (CERCOR_R07008, A0A851RE35), Cul3 (CERCOR_R09746, A0A851RE63), Dtx3l (CERCOR_R05073, A0A851RED2), Rnf166 (CERCOR_R12840, A0A851REF5), Asb4 (CERCOR_R02805, A0A851RFQ8), Spsb3 (CERCOR_R07876, A0A851RG29), Tulp4 (CERCOR_R01311, A0A851RGJ5), Asb10 (CERCOR_R09705, A0A851RGZ6), Fbxo32 (CERCOR_R13973, A0A851RH34), Asb8 (CERCOR_R03777, A0A851RHL4), Hecw1 (CERCOR_R02701, A0A851RHN8), Mkrn1_1 (CERCOR_R07149, A0A851RHZ1), Prpf19 (CERCOR_R09444, A0A851RI95), Asb16 (CERCOR_R14509, A0A851RJ51), Cul4a (CERCOR_R02653, A0A851RK02), Asb1 (CERCOR_R11570, A0A851RK47), Ubr2 (CERCOR_R14292, A0A851RLJ6), Klhl15 (CERCOR_R08663, A0A851RP93), Wsb2 (CERCOR_R09977, A0A851RPC2)

Pathway: protein ubiquitination (protein modification) in Tychaedon coryphoeus.
